Vitamin B12 metabolism (part 2 of 2)
Organism: Canis familiaris. WikiPathways WP1533.
This pathway was inferred from Homo sapiens pathway WP1533.gpml (WP1533_r142237) with a 81.0% conversion rate.
Classified as: pernicious anemia; cobalamin metabolic pathway

- Brigelius-Flohé R (2006) Glutathione peroxidases and redox-regulated transcription factors. Biol Chem. PMID 17081103
- Leonard S et al. (1986) Localization of the gene encoding 3-hydroxy-3-methylglutaryl-coenzyme A synthase to human chromosome 5. Proc Natl Acad Sci U S A. PMID 2870496
- Hammad SM et al. (1999) Cubilin, the endocytic receptor for intrinsic factor-vitamin B(12) complex, mediates high-density lipoprotein holoparticle endocytosis. Proc Natl Acad Sci U S A. PMID 10468579
- Ferré P (2004) The biology of peroxisome proliferator-activated receptors: relationship with lipid metabolism and insulin sensitivity. Diabetes. PMID 14749265
- Cipollone F et al. (2008) Cyclooxygenase and prostaglandin synthases in atherosclerosis: recent insights and future perspectives. Pharmacol Ther. PMID 18420277
- Whitaker MO et al. (1979) Triene prostaglandins: prostaglandin D3 and icosapentaenoic acid as potential antithrombotic substances. Proc Natl Acad Sci U S A. PMID 230492
- Shields DJ et al. (2003) Membrane topography of human phosphatidylethanolamine N-methyltransferase. J Biol Chem. PMID 12431977
- el Attar TM et al. (1992) Effect of vitamin C and vitamin E on prostaglandin synthesis by fibroblasts and squamous carcinoma cells. Prostaglandins Leukot Essent Fatty Acids. PMID 1492101
- Grumolato L et al. (2008) Selenoprotein T is a PACAP-regulated gene involved in intracellular Ca2+ mobilization and neuroendocrine secretion. FASEB J. PMID 18198219
- Taki T et al. (1981) Phospholipase D from rat brain. Methods Enzymol. PMID 7278682
- Karpe F et al. (2007) Removal of triacylglycerols from chylomicrons and VLDL by capillary beds: the basis of lipoprotein remnant formation. Biochem Soc Trans. PMID 17511631
- Bjørke Monsen AL et al. (2001) Determinants of cobalamin status in newborns. Pediatrics. PMID 11533328
- Packer L et al. (1995) alpha-Lipoic acid as a biological antioxidant. Free Radic Biol Med. PMID 7649494
- Cheng JB et al. (2003) Molecular genetics of 3beta-hydroxy-Delta5-C27-steroid oxidoreductase deficiency in 16 patients with loss of bile acid synthesis and liver disease. J Clin Endocrinol Metab. PMID 12679481
- Yun J et al. (2009) Associations of plasma homocysteine level with brachial-ankle pulse wave velocity, LDL atherogenicity, and inflammation profile in healthy men. Nutr Metab Cardiovasc Dis. PMID 19854035
- Jakobsson A et al. (2006) Fatty acid elongases in mammals: their regulation and roles in metabolism. Prog Lipid Res. PMID 16564093
- Navab M et al. (2009) HDL as a biomarker, potential therapeutic target, and therapy. Diabetes. PMID 19940234
- Riedel B et al. (1999) Co-ordinate variations in methylmalonyl-CoA mutase and methionine synthase, and the cobalamin cofactors in human glioma cells during nitrous oxide exposure and the subsequent recovery phase. Biochem J. PMID 10377254
- Swanson DA et al. (2005) Evaluation of transcobalamin II polymorphisms as neural tube defect risk factors in an Irish population. Birth Defects Res A Clin Mol Teratol. PMID 15782407
- Scheurig AC et al. (2008) Association between the intake of vitamins and trace elements from supplements and C-reactive protein: results of the MONICA/KORA Augsburg study. Eur J Clin Nutr. PMID 17311055
- Sala A et al. (1990) Leukotriene E4 elimination and metabolism in normal human subjects. J Biol Chem. PMID 2174886
- Bailey SW et al. (2009) The extremely slow and variable activity of dihydrofolate reductase in human liver and its implications for high folic acid intake. Proc Natl Acad Sci U S A. PMID 19706381
- Das UN (2003) Folic acid says NO to vascular diseases. Nutrition. PMID 12831960
- Bleys J et al. (2007) Serum selenium and diabetes in U.S. adults. Diabetes Care. PMID 17392543
- Schnurr K et al. (1996) The selenoenzyme phospholipid hydroperoxide glutathione peroxidase controls the activity of the 15-lipoxygenase with complex substrates and preserves the specificity of the oxygenation products. J Biol Chem. PMID 8617728
- Mahley RW (1988) Apolipoprotein E: cholesterol transport protein with expanding role in cell biology. Science. PMID 3283935
- Singh S et al. (2007) Properties of an unusual heme cofactor in PLP-dependent cystathionine beta-synthase. Nat Prod Rep. PMID 17534535
- Ogawa H et al. (2000) Serine hydroxymethyltransferase and threonine aldolase: are they identical? Int J Biochem Cell Biol. PMID 10716626
- Amaral JD et al. (2009) p53 and the regulation of hepatocyte apoptosis: implications for disease pathogenesis. Trends Mol Med. PMID 19822456
- Verkleij-Hagoort AC et al. (2008) Genetic and lifestyle factors related to the periconception vitamin B12 status and congenital heart defects: a Dutch case-control study. Mol Genet Metab. PMID 18226574
- Sneddon AA et al. (2003) Regulation of selenoprotein GPx4 expression and activity in human endothelial cells by fatty acids, cytokines and antioxidants. Atherosclerosis. PMID 14642406
- Fakhrzadeh H et al. (2006) Total plasma homocysteine, folate, and vitamin B12 status in healthy Iranian adults: the Tehran homocysteine survey (2003-2004)/a cross-sectional population based study. BMC Public Health. PMID 16472406
- Al-Obaidi MK et al. (2000) Relationships between homocysteine, factor VIIa, and thrombin generation in acute coronary syndromes. Circulation. PMID 10653827
- Kwak SE et al. (2009) Pyridoxine 5'-phosphate oxidase, not pyridoxal kinase, involves in long-term potentiation induction in the rat dentate gyrus. Hippocampus. PMID 18680158
- Hansel A et al. (2005) Heterogeneity and function of mammalian MSRs: enzymes for repair, protection and regulation. Biochim Biophys Acta. PMID 15680232
- Matsukura S et al. (2006) Synthetic double-stranded RNA induces multiple genes related to inflammation through Toll-like receptor 3 depending on NF-kappaB and/or IRF-3 in airway epithelial cells. Clin Exp Allergy. PMID 16911361
- Johnsen IB et al. (2006) Toll-like receptor 3 associates with c-Src tyrosine kinase on endosomes to initiate antiviral signaling. EMBO J. PMID 16858407
- Holleran WM et al. (1990) Serine-palmitoyl transferase activity in cultured human keratinocytes. J Lipid Res. PMID 2246616
- Chen Y et al. (1998) Expression and characterization of human group V phospholipase A2. Biochim Biophys Acta. PMID 9767110
- Yamashita S et al. (1973) Acyl-donor specificities of partially purified 1-acylglycerophosphate acyltransferase, 2-acylglycerophosphate acyltransferase and 1-acylglycerophosphorylcholine acyltransferase from rat-liver microsomes. Eur J Biochem. PMID 4774123
- Adams RL et al. (2009) Review article: Coagulation cascade and therapeutics update: relevance to nephrology. Part 1: Overview of coagulation, thrombophilias and history of anticoagulants. Nephrology (Carlton). PMID 19674315
- Kainou T et al. (1999) Identification of the GGPS1 genes encoding geranylgeranyl diphosphate synthases from mouse and human. Biochim Biophys Acta. PMID 10101267
- Powis G et al. (2001) Properties and biological activities of thioredoxins. Annu Rev Pharmacol Toxicol. PMID 11264458
- Betsholtz IH et al. (1995) Cytochrome P450 CYP27-catalyzed oxidation of C27-steroid into C27-acid. J Steroid Biochem Mol Biol. PMID 7577714
- Jackowski S et al. (2005) CTP: Phosphocholine cytidylyltransferase: paving the way from gene to membrane. J Biol Chem. PMID 15536089
- Lavie CJ et al. (2009) Omega-3 polyunsaturated fatty acids and cardiovascular diseases. J Am Coll Cardiol. PMID 19660687
- Folsom AR et al. (2003) B vitamin status and inflammatory markers. Atherosclerosis. PMID 12860264
- Hahn FM et al. (1996) Human isopentenyl diphosphate: dimethylallyl diphosphate isomerase: overproduction, purification, and characterization. Arch Biochem Biophys. PMID 8806705
- Köhrle J et al. (2005) Selenium, the thyroid, and the endocrine system. Endocr Rev. PMID 16174820
- Mayer O Jr et al. (2002) The effects of folate supplementation on some coagulation parameters and oxidative status surrogates. Eur J Clin Pharmacol. PMID 11956665
- Momoi T et al. (1982) Substrate-specificities of acid and alkaline ceramidases in fibroblasts from patients with Farber disease and controls. Biochem J. PMID 6814427
- Barth E et al. (2007) Glucose metabolism and catecholamines. Crit Care Med. PMID 17713401
- Isseroff RR et al. (1987) Conversion of linoleic acid into arachidonic acid by cultured murine and human keratinocytes. J Lipid Res. PMID 2448410
- Agaugué S et al. (2006) 1-Methyl-tryptophan can interfere with TLR signaling in dendritic cells independently of IDO activity. J Immunol. PMID 16887964
- Engels F et al. (1998) Pharmacological inhibition of leukotriene actions. Pharm World Sci. PMID 9584338
- van der Westhuyzen DR et al. (2005) Serum amyloid A promotes cholesterol efflux mediated by scavenger receptor B-I. J Biol Chem. PMID 16120612
- Lucock M (2000) Folic acid: nutritional biochemistry, molecular biology, and role in disease processes. Mol Genet Metab. PMID 11001804
- Xie S et al. (2001) Reactive oxygen species-induced phosphorylation of p53 on serine 20 is mediated in part by polo-like kinase-3. J Biol Chem. PMID 11447225
- Walker GA et al. (1969) Enzymatic conversion of vitamin B 12a to adenosyl-B 12: evidence for the existence of two separate reducing systems. Arch Biochem Biophys. PMID 4390543
- Murakami M et al. (2002) Prostaglandin E synthase. Prostaglandins Other Lipid Mediat. PMID 12432931
- Schäfer M et al. (2008) Oxidative stress in normal and impaired wound repair. Pharmacol Res. PMID 18617006
- Northrop-Clewes CA et al. (2007) Monitoring micronutrients in cigarette smokers. Clin Chim Acta. PMID 17045981
- Schumm K et al. (2006) Regulation of p53 tumour suppressor target gene expression by the p52 NF-kappaB subunit. EMBO J. PMID 16990795
- Basu S (2008) F2-isoprostanes in human health and diseases: from molecular mechanisms to clinical implications. Antioxid Redox Signal. PMID 18522490
- Santhanam U et al. (1991) Repression of the interleukin 6 gene promoter by p53 and the retinoblastoma susceptibility gene product. Proc Natl Acad Sci U S A. PMID 1652755
- Cao S et al. (2006) NF-kappaB1 (p50) homodimers differentially regulate pro- and anti-inflammatory cytokines in macrophages. J Biol Chem. PMID 16835236
- Molnar J et al. (2008) Serum selenium concentrations correlate significantly with inflammatory biomarker high-sensitive CRP levels in Hungarian gestational diabetic and healthy pregnant women at mid-pregnancy. Biol Trace Elem Res. PMID 17960332
- Chen D et al. (2006) Identification and functional characterization of hCLS1, a human cardiolipin synthase localized in mitochondria. Biochem J. PMID 16716149
- Houssa B et al. (1997) Cloning of a novel human diacylglycerol kinase (DGKtheta) containing three cysteine-rich domains, a proline-rich region, and a pleckstrin homology domain with an overlapping Ras-associating domain. J Biol Chem. PMID 9099683
- Minkes M et al. (1977) Cyclic adenosine 3',5'-monophosphate inhibits the availability of arachidonate to prostaglandin synthetase in human platelet suspensions. J Clin Invest. PMID 190267
- Shimojo T et al. (1976) Sphingolipid base metabolism. Stereospecific uptake of proton in the enzymatic conversion of sphinganine 1-phosphate to ethanolamine 1-phosphate. J Biol Chem. PMID 932041
- Borzutzky A et al. (2009) Reversible severe combined immunodeficiency phenotype secondary to a mutation of the proton-coupled folate transporter. Clin Immunol. PMID 19740703
- Ganji V et al. (2003) Demographic, health, lifestyle, and blood vitamin determinants of serum total homocysteine concentrations in the third National Health and Nutrition Examination Survey, 1988-1994. Am J Clin Nutr. PMID 12663279
- Levin G et al. (2002) Differential metabolism of dihomo-gamma-linolenic acid and arachidonic acid by cyclo-oxygenase-1 and cyclo-oxygenase-2: implications for cellular synthesis of prostaglandin E1 and prostaglandin E2. Biochem J. PMID 11939906
- Mamalakis G et al. (1998) Anxiety and adipose essential fatty acid precursors for prostaglandin E1 and E2. J Am Coll Nutr. PMID 9627909
- Gaughan DJ et al. (2001) The methionine synthase reductase (MTRR) A66G polymorphism is a novel genetic determinant of plasma homocysteine concentrations. Atherosclerosis. PMID 11472746
- Remoli ME et al. (2007) NF-{kappa}B is required for STAT-4 expression during dendritic cell maturation. J Leukoc Biol. PMID 17046972
- Choi SW et al. (2000) Folate and carcinogenesis: an integrated scheme. J Nutr. PMID 10720158
- Zamocky M et al. (2008) Evolution of catalases from bacteria to humans. Antioxid Redox Signal. PMID 18498226
- Kamagate A et al. (2008) FoxO1 integrates insulin signaling to VLDL production. Cell Cycle. PMID 18927507
- Hink HU et al. (2002) Peroxidase properties of extracellular superoxide dismutase: role of uric acid in modulating in vivo activity. Arterioscler Thromb Vasc Biol. PMID 12231557
- Johnson KR et al. (2003) Role of human sphingosine-1-phosphate phosphatase 1 in the regulation of intra- and extracellular sphingosine-1-phosphate levels and cell viability. J Biol Chem. PMID 12815058
- Struys EA et al. (2000) Determination of S-adenosylmethionine and S-adenosylhomocysteine in plasma and cerebrospinal fluid by stable-isotope dilution tandem mass spectrometry. Clin Chem. PMID 11017945
- Schnedl WJ et al. (2001) Hemoglobin variants and determination of glycated hemoglobin (HbA1c). Diabetes Metab Res Rev. PMID 11307174
- Lu J et al. (2009) Selenoproteins. J Biol Chem. PMID 18757362
- Hammons AL et al. (2009) Folate/homocysteine phenotypes and MTHFR 677C>T genotypes are associated with serum levels of monocyte chemoattractant protein-1. Clin Immunol. PMID 19625220
- Lijnen HR (2001) Elements of the fibrinolytic system. Ann N Y Acad Sci. PMID 11460480
- Galijasevic S et al. (2006) Myeloperoxidase metabolizes thiocyanate in a reaction driven by nitric oxide. Biochemistry. PMID 16430221
- Sica A et al. (1992) The c-rel protooncogene product c-Rel but not NF-kappa B binds to the intronic region of the human interferon-gamma gene at a site related to an interferon-stimulable response element. Proc Natl Acad Sci U S A. PMID 1542667
- Proctor PH. (1996) Free radicals, uric acid, and human disease. Free Radic Biol Med.. PMID 8846925
- Guzik TJ et al. (2003) Nitric oxide and superoxide in inflammation and immune regulation. J Physiol Pharmacol. PMID 14726604
- Liu C et al. (2008) Plasma S-adenosylhomocysteine is a better biomarker of atherosclerosis than homocysteine in apolipoprotein E-deficient mice fed high dietary methionine. J Nutr. PMID 18203897
- Cuebas DA et al. (2002) The role of alpha-methylacyl-CoA racemase in bile acid synthesis. Biochem J. PMID 11964182
- Reilly IA et al. (1987) Inhibition of thromboxane formation in vivo and ex vivo: implications for therapy with platelet inhibitory drugs. Blood. PMID 3790723
- Zhang C et al. (2001) Homocysteine induces programmed cell death in human vascular endothelial cells through activation of the unfolded protein response. J Biol Chem. PMID 11447214
- Salem N Jr et al. (1999) In vivo conversion of linoleic acid to arachidonic acid in human adults. Prostaglandins Leukot Essent Fatty Acids. PMID 10471130
- Fang JY et al. (1997) Relationship of plasma folic acid and status of DNA methylation in human gastric cancer. J Gastroenterol. PMID 9085163
- Nakamura MT et al. (2004) Structure, function, and dietary regulation of delta6, delta5, and delta9 desaturases. Annu Rev Nutr. PMID 15189125
- Hussein O et al. (1997) Dietary selenium increases cellular glutathione peroxidase activity and reduces the enhanced susceptibility to lipid peroxidation of plasma and low-density lipoprotein in kidney transplant recipients. Transplantation. PMID 9075838
- Bates CJ et al. (2002) Selenium status and its correlates in a British national diet and nutrition survey: people aged 65 years and over. J Trace Elem Med Biol. PMID 11878747
- Edmondson DE et al. (2001) The covalent FAD of monoamine oxidase: structural and functional role and mechanism of the flavinylation reaction. Antioxid Redox Signal. PMID 11761328
- Watanabe F et al. (1988) Occurrence and characterization of cyanocobalamin reductase (NADPH; CN-eliminating) involved in decyanation of cyanocobalamin in Euglena gracilis. J Nutr Sci Vitaminol (Tokyo). PMID 3134526
- Needleman P et al. (1979) Triene prostaglandins: prostacyclin and thromboxane biosynthesis and unique biological properties. Proc Natl Acad Sci U S A. PMID 218223
- Stoffel W et al. (1968) Metabolism of sphingosine bases. 8. Distribution, isolation and properties of D-3-oxosphinganine reductase. Stereospecificity of the NADPH-dependent reaction of 3-oxodihydrospingosine (2-amino-1-hydroxyoctadecane-3-one). Hoppe Seylers Z Physiol Chem. PMID 4387676
- Skacel N et al. (2005) Identification of amino acids required for the functional up-regulation of human dihydrofolate reductase protein in response to antifolate Treatment. J Biol Chem. PMID 15817466
- Bütikofer P et al. (1993) Generation of phosphatidic acid during calcium-loading of human erythrocytes. Evidence for a phosphatidylcholine-hydrolyzing phospholipase D. Eur J Biochem. PMID 8386626
- Whitehead VM (2006) Acquired and inherited disorders of cobalamin and folate in children. Br J Haematol. PMID 16846473
- Manieri W et al. (2007) Human glycinamide ribonucleotide transformylase: active site mutants as mechanistic probes. Biochemistry. PMID 17198385
- Ahlberg J et al. (1979) Hepatic cholesterol metabolism in normo- and hyperlipidemic patients with cholesterol gallstones. J Lipid Res. PMID 374662
- Johnson MR et al. (1989) Radioassay of bile acid coenzyme A:glycine/taurine: N-acyltransferase using an n-butanol solvent extraction procedure. Anal Biochem. PMID 2610352
- Lykidis A et al. (2001) Overexpression of a mammalian ethanolamine-specific kinase accelerates the CDP-ethanolamine pathway. J Biol Chem. PMID 11044454
- Bianco AC et al. (2006) Deiodinases: implications of the local control of thyroid hormone action. J Clin Invest. PMID 17016550
- Huwyler J et al. (1991) Transformation of 5-hydroperoxyeicosatetraenoic acid into dihydroxy- and cysteinyl-leukotrienes by rat hepatocytes: effects of glutathione. Mol Pharmacol. PMID 1848655
- Hoey L et al. (2009) Studies of biomarker responses to intervention with vitamin B-12: a systematic review of randomized controlled trials. Am J Clin Nutr. PMID 19403638
- Labunskyy VM et al. (2007) The Sep15 protein family: roles in disulfide bond formation and quality control in the endoplasmic reticulum. IUBMB Life. PMID 17365173
- Gustafsson J (1985) Bile acid synthesis during development. Mitochondrial 12 alpha-hydroxylation in human fetal liver. J Clin Invest. PMID 3919061
- Faust JR et al. (1979) Squalene synthetase activity in human fibroblasts: regulation via the low density lipoprotein receptor. Proc Natl Acad Sci U S A. PMID 228272
- Hoyos B et al. (1989) Kappa B-specific DNA binding proteins: role in the regulation of human interleukin-2 gene expression. Science. PMID 2497518
- Jakubowski H (2004) Molecular basis of homocysteine toxicity in humans. Cell Mol Life Sci. PMID 14999406
- Yamauchi Y et al. (2007) Plasma membrane rafts complete cholesterol synthesis by participating in retrograde movement of precursor sterols. J Biol Chem. PMID 17916561
- Lykidis A et al. (1997) The role of CDP-diacylglycerol synthetase and phosphatidylinositol synthase activity levels in the regulation of cellular phosphatidylinositol content. J Biol Chem. PMID 9407135
- Guzik TJ et al. (2003) Nitric oxide and superoxide in inflammation and immune regulation. J Physiol Pharmacol.. PMID 14726604
- Horrobin DF (1993) Fatty acid metabolism in health and disease: the role of delta-6-desaturase. Am J Clin Nutr. PMID 8386433
- Videla LA et al. (2006) Insulin resistance and oxidative stress interdependency in non-alcoholic fatty liver disease. Trends Mol Med. PMID 17049925
- Gladyshev VN et al. (1998) A new human selenium-containing protein. Purification, characterization, and cDNA sequence. J Biol Chem. PMID 9535873
- Gao Y et al. (2006) Activation of the selenoprotein SEPS1 gene expression by pro-inflammatory cytokines in HepG2 cells. Cytokine. PMID 16574427
- Dubois RN et al. (1998) Cyclooxygenase in biology and disease. FASEB J. PMID 9737710
- May JM et al. (1997) Reduction of dehydroascorbate to ascorbate by the selenoenzyme thioredoxin reductase. J Biol Chem. PMID 9278416
- Bandarian V et al. (2002) Domain alternation switches B(12)-dependent methionine synthase to the activation conformation. Nat Struct Biol.. PMID 11731805
- Wu C et al. (2009) Should D-dimer testing be used to predict the risk of recurrence after discontinuation of anticoagulant therapy for a first unprovoked episode of venous thromboembolism? Pol Arch Med Wewn. PMID 19413181
- Ho AW et al. (2008) Tumor necrosis factor-alpha up-regulates the expression of CCL2 and adhesion molecules of human proximal tubular epithelial cells through MAPK signaling pathways. Immunobiology. PMID 18656701
- Klebanoff SJ (2005) Myeloperoxidase: friend and foe. J Leukoc Biol. PMID 15689384
- Gautier G et al. (2005) A type I interferon autocrine-paracrine loop is involved in Toll-like receptor-induced interleukin-12p70 secretion by dendritic cells. J Exp Med. PMID 15851485
- Steinbrenner H et al. (2009) Protection against reactive oxygen species by selenoproteins. Biochim Biophys Acta. PMID 19268692
- Burk RF et al. (2003) Selenoprotein metabolism and function: evidence for more than one function for selenoprotein P. J Nutr. PMID 12730456
- Helgerud P et al. (1981) Acyl-CoA:cholesterol acyltransferase in human small intestine: its activity and some properties of the enzymic reaction. J Lipid Res. PMID 6113262
- Heirman I et al. (2006) Blocking tumor cell eicosanoid synthesis by GP x 4 impedes tumor growth and malignancy. Free Radic Biol Med. PMID 16413410
- Clifton PM et al. (1985) Effects of serum amyloid A protein (SAA) on composition, size, and density of high density lipoproteins in subjects with myocardial infarction. J Lipid Res. PMID 4086942
- Bates CJ et al. (2003) Relationship between methylmalonic acid, homocysteine, vitamin B12 intake and status and socio-economic indices, in a subset of participants in the British National Diet and Nutrition Survey of people aged 65 y and over. Eur J Clin Nutr. PMID 12571671
- White BA et al. (1981) Cofactor requiremets for 7 alpha-dehydroxylation of cholic and chenodeoxycholic acid in cell extracts of the intestinal anaerobic bacterium, Eubacterium species V.P.I. 13708. J Lipid Res. PMID 7276750
- Häberle J et al. (2009) TC II deficiency: avoidance of false-negative molecular genetics by RNA-based investigations. J Hum Genet. PMID 19373259
- Mudd JO et al. (2007) Beyond low-density lipoprotein cholesterol: defining the role of low-density lipoprotein heterogeneity in coronary artery disease. J Am Coll Cardiol. PMID 17964036
- Abello N et al. (2009) Protein tyrosine nitration: selectivity, physicochemical and biological consequences, denitration, and proteomics methods for the identification of tyrosine-nitrated proteins. J Proteome Res. PMID 19415921
- Stoffel W et al. (1968) Biosynthesis of dihydrosphingosine in vitro. Hoppe Seylers Z Physiol Chem. PMID 4386961
- Wickremasinghe MI et al. (2004) Transcriptional mechanisms regulating alveolar epithelial cell-specific CCL5 secretion in pulmonary tuberculosis. J Biol Chem. PMID 15117956
- Magni G et al. (2004) Enzymology of NAD+ homeostasis in man. Cell Mol Life Sci. PMID 14704851
- Brigelius-Flohé R (1999) Tissue-specific functions of individual glutathione peroxidases. Free Radic Biol Med. PMID 10569628
- Liu YY et al. (1999) Expression of glucosylceramide synthase, converting ceramide to glucosylceramide, confers adriamycin resistance in human breast cancer cells. J Biol Chem. PMID 9873062
- Weisel JW (2005) Fibrinogen and fibrin. Adv Protein Chem. PMID 15837518
- Verrax J et al. (2008) The controversial place of vitamin C in cancer treatment. Biochem Pharmacol. PMID 18938145
- Lewis GF et al. (2005) New insights into the regulation of HDL metabolism and reverse cholesterol transport. Circ Res. PMID 15976321
- Whanger PD (2009) Selenoprotein expression and function-Selenoprotein W. Biochim Biophys Acta. PMID 19464347
- Malle E et al. (2006) Modification of low-density lipoprotein by myeloperoxidase-derived oxidants and reagent hypochlorous acid. Biochim Biophys Acta. PMID 16698314
- Smith WL (2005) Cyclooxygenases, peroxide tone and the allure of fish oil. Curr Opin Cell Biol. PMID 15780594
- Hiscott J et al. (1993) Characterization of a functional NF-kappa B site in the human interleukin 1 beta promoter: evidence for a positive autoregulatory loop. Mol Cell Biol. PMID 8413223
- Schafer BL et al. (1992) Molecular cloning of human mevalonate kinase and identification of a missense mutation in the genetic disease mevalonic aciduria. J Biol Chem. PMID 1377680
- Glickman JF et al. (2007) Farnesyl pyrophosphate synthase: real-time kinetics and inhibition by nitrogen-containing bisphosphonates in a scintillation assay. Assay Drug Dev Technol. PMID 17477829
- Sniderman AD (2002) How, when, and why to use apolipoprotein B in clinical practice. Am J Cardiol. PMID 12419480
- Puig-Kröger A et al. (2009) Folate receptor beta is expressed by tumor-associated macrophages and constitutes a marker for M2 anti-inflammatory/regulatory macrophages. Cancer Res. PMID 19951991
- Inoue T et al. (2003) Mechanism of metal activation of human hematopoietic prostaglandin D synthase. Nat Struct Biol. PMID 12627223
- Fowler B (1998) Genetic defects of folate and cobalamin metabolism. Eur J Pediatr. PMID 9587028
- Banerjee R (2006) B12 trafficking in mammals: A for coenzyme escort service. ACS Chem Biol. PMID 17163662
- Yang P et al. (2004) Formation and antiproliferative effect of prostaglandin E(3) from eicosapentaenoic acid in human lung cancer cells. J Lipid Res. PMID 14993240
- Kovachy RJ et al. (1983) Recognition, isolation, and characterization of rat liver D-methylmalonyl coenzyme A hydrolase. J Biol Chem. PMID 6885824
- Joensen AM et al. (2009) Dietary intake of total marine n-3 polyunsaturated fatty acids, eicosapentaenoic acid, docosahexaenoic acid and docosapentaenoic acid and the risk of acute coronary syndrome - a cohort study. Br J Nutr. PMID 19825219
- Gordon MM et al. (2004) A genetic polymorphism in the coding region of the gastric intrinsic factor gene (GIF) is associated with congenital intrinsic factor deficiency. Hum Mutat. PMID 14695536
- Feghali CA et al. (1997) Cytokines in acute and chronic inflammation. Front Biosci. PMID 9159205
- Ivanov A et al. (2009) Genetic variants in phosphatidylethanolamine N-methyltransferase and methylenetetrahydrofolate dehydrogenase influence biomarkers of choline metabolism when folate intake is restricted. J Am Diet Assoc. PMID 19167960
- Spassieva S et al. (2006) Necessary role for the Lag1p motif in (dihydro)ceramide synthase activity. J Biol Chem. PMID 16951403
- Panee J et al. (2007) Selenoprotein H is a redox-sensing high mobility group family DNA-binding protein that up-regulates genes involved in glutathione synthesis and phase II detoxification. J Biol Chem. PMID 17526492
- Watanabe K (2002) Prostaglandin F synthase. Prostaglandins Other Lipid Mediat. PMID 12432932
- Denis D et al. (1982) Synthesis and biological activities of leukotriene F4 and leukotriene F4 sulfone Prostaglandins.. PMID 6300970
- Semnani RT et al. (2008) Inhibition of TLR3 and TLR4 function and expression in human dendritic cells by helminth parasites. Blood. PMID 18541719
- Voelker DR (1997) Phosphatidylserine decarboxylase. Biochim Biophys Acta. PMID 9370338
- Shigenaga MK et al. (1989) Urinary 8-hydroxy-2'-deoxyguanosine as a biological marker of in vivo oxidative DNA damage. Proc Natl Acad Sci U S A. PMID 2602371
- MacDonald IA et al. (1982) Formation of ursodeoxycholic acid from chenodeoxycholic acid by a 7 beta-hydroxysteroid dehydrogenase-elaborating Eubacterium aerofaciens strain cocultured with 7 alpha-hydroxysteroid dehydrogenase-elaborating organisms. Appl Environ Microbiol. PMID 6758698
- Neumann D et al. (2007) The death domain of IRAK-1: an oligomerization domain mediating interactions with MyD88, Tollip, IRAK-1, and IRAK-4. Biochem Biophys Res Commun. PMID 17276401
- Jeong D et al. (2002) Selenoprotein W is a glutathione-dependent antioxidant in vivo. FEBS Lett. PMID 12062442
- Youssef D et al. (2008) Fructosamine--an underutilized tool in diabetes management: case report and literature review. Tenn Med. PMID 19024248
- Waterham HR et al. (1998) Smith-Lemli-Opitz syndrome is caused by mutations in the 7-dehydrocholesterol reductase gene. Am J Hum Genet. PMID 9683613
- Marnett LJ (1999) Lipid peroxidation-DNA damage by malondialdehyde. Mutat Res. PMID 10064852
- Anderson ME et al. (1982) Interconversion of leukotrienes catalyzed by purified gamma-glutamyl transpeptidase: concomitant formation of leukotriene D4 and gamma-glutamyl amino acids. Proc Natl Acad Sci U S A. PMID 6122208
- Kim YI (2009) Role of the MTHFR polymorphisms in cancer risk modification and treatment. Future Oncol. PMID 19450180
- Setty BN et al. (1985) Formation of 11-hydroxyeicosatetraenoic acid and 15-hydroxyeicosatetraenoic acid in human umbilical arteries is catalyzed by cyclooxygenase. Biochim Biophys Acta. PMID 3918580
- Correa-Cerro LS et al. (2005) 3beta-hydroxysterol Delta7-reductase and the Smith-Lemli-Opitz syndrome. Mol Genet Metab. PMID 15670717
- Baker CH et al. (1995) Molecular cloning of the human gene encoding lanosterol synthase from a liver cDNA library. Biochem Biophys Res Commun. PMID 7639730
- Zhao R et al. (2008) The proton-coupled folate transporter: impact on pemetrexed transport and on antifolates activities compared with the reduced folate carrier. Mol Pharmacol. PMID 18524888
- Tomohiro S et al. (2008) Purification and characterization of human phosphatidylserine synthase 1 and 2. Biochem J. PMID 19014349
- Lund EG et al. (1998) cDNA cloning of mouse and human cholesterol 25-hydroxylases, polytopic membrane proteins that synthesize a potent oxysterol regulator of lipid metabolism. J Biol Chem. PMID 9852097
- Wang LH et al. (2002) Thromboxane synthase: structure and function of protein and gene. Prostaglandins Other Lipid Mediat. PMID 12432933
- Hasan UA et al. (2007) Cell proliferation and survival induced by Toll-like receptors is antagonized by type I IFNs. Proc Natl Acad Sci U S A. PMID 17463087
- Denis D et al. (1982) Synthesis and biological activities of leukotriene F4 and leukotriene F4 sulfone. Prostaglandins.. PMID 6300970
- Lu C et al. (2006) Identification and characterization of selenoprotein K: an antioxidant in cardiomyocytes. FEBS Lett. PMID 16962588
- Gao Y et al. (2004) Regulation of the selenoprotein SelS by glucose deprivation and endoplasmic reticulum stress - SelS is a novel glucose-regulated protein. FEBS Lett. PMID 15063746
- Chatterjee S et al. (1987) UDPgalactose:glucosylceramide beta 1----4-galactosyltransferase activity in human proximal tubular cells from normal and familial hypercholesterolemic homozygotes. Biochim Biophys Acta. PMID 3099851
- Kovacs E (2005) The serum levels of soluble intercellular adhesion molecule-1 (sICAM-1) and soluble gp130 (sgp130) in different tumour stages. Correlation between the two parameters in progression of malignancy. Biomed Pharmacother. PMID 16202558
- Okuma M et al. (1973) Enzymic studies on phosphatidic acid synthesis in human platelets. Blood. PMID 4690137
- Bose R et al. (2000) Measurement of ceramide synthase activity. Methods Enzymol. PMID 10914032
- Lucock M et al. (2000) Altered folate metabolism and disposition in mothers affected by a spina bifida pregnancy: influence of 677c -->t methylenetetrahydrofolate reductase and 2756a -->g methionine synthase genotypes. Mol Genet Metab. PMID 10833329
- Shchedrina VA et al. (2009) Structure-function relationships, physiological roles and evolution of mammalian ER-resident selenoproteins. Antioxid Redox Signal. PMID 19747065
- Hooper PL et al. (1983) Vitamins, lipids and lipoproteins in a healthy elderly population. Int J Vitam Nutr Res. PMID 6668142
- Schwarz M et al. (2000) The bile acid synthetic gene 3beta-hydroxy-Delta(5)-C(27)-steroid oxidoreductase is mutated in progressive intrahepatic cholestasis. J Clin Invest. PMID 11067870
- Morrow JD et al. (1996) The isoprostanes. Current knowledge and directions for future research. Biochem Pharmacol.. PMID 8534261
- Abu Khaled M et al. (1986) Inactivation of B12 and folate coenzymes by butyl nitrite as observed by NMR: implications on one-carbon transfer mechanism. Biochem Biophys Res Commun. PMID 3954771
- Moreno JJ (2009) New aspects of the role of hydroxyeicosatetraenoic acids in cell growth and cancer development. Biochem Pharmacol. PMID 18761324
- Pyne S et al. (2000) Sphingosine 1-phosphate signalling in mammalian cells. Biochem J. PMID 10880336
- Yamaoka S et al. (2004) Expression cloning of a human cDNA restoring sphingomyelin synthesis and cell growth in sphingomyelin synthase-defective lymphoid cells. J Biol Chem. PMID 14976195
- Simmons DL et al. (2004) Cyclooxygenase isozymes: the biology of prostaglandin synthesis and inhibition. Pharmacol Rev. PMID 15317910
- Bohnenkamp HR et al. (2007) Synergism of Toll-like receptor-induced interleukin-12p70 secretion by monocyte-derived dendritic cells is mediated through p38 MAPK and lowers the threshold of T-helper cell type 1 responses. Cell Immunol. PMID 17927969
- Arbogast S et al. (2009) Oxidative stress in SEPN1-related myopathy: from pathophysiology to treatment. Ann Neurol. PMID 19557870
- Kryukov GV et al. (2003) Characterization of mammalian selenoproteomes. Science. PMID 12775843
- Bailey JM et al. (1983) Characterization of 11-HETE and 15-HETE, together with prostacyclin, as major products of the cyclooxygenase pathway in cultured rat aorta smooth muscle cells. J Lipid Res. PMID 6418841
- Peters-Golden M et al. (2003) 5-lipoxygenase and FLAP. Prostaglandins Leukot Essent Fatty Acids. PMID 12895592
- Franken PA et al. (1992) Purification and characterization of a mutant human platelet phospholipase A2 expressed in Escherichia coli. Cleavage of a fusion protein with cyanogen bromide. Eur J Biochem. PMID 1730245
- Guan ZZ et al. (1999) Activity of phosphatidylethanolamine-N-methyltransferase in brain affected by Alzheimer's disease. Neurochem Int. PMID 10100195